Menaquinone biosynthesis in Heyndrickxia camelliae

Class: Quinol/quinone metabolism. Proteins placed by automatic annotation (unreviewed entries).

Sub-pathway: menaquinol from 1,4-dihydroxy-2-naphthoate
Step 1 of 2: 1,4-dihydroxy-2-naphthoate polyprenyltransferase (EC 2.5.1.74). Genes: menA (CWO92_14920, A0A2N3LII5)
  an all-trans-polyprenyl diphosphate + 1,4-dihydroxy-2-naphthoate + H(+) = a 2-demethylmenaquinol + CO2 + diphosphate [RHEA:26478]
Step 2 of 2: demethylmenaquinone methyltransferase (EC 2.1.1.163). Genes: menG (CWO92_05935, A0A2N3LMQ1)
  a 2-demethylmenaquinol + S-adenosyl-L-methionine = a menaquinol + S-adenosyl-L-homocysteine + H(+) [RHEA:42640]

Not placed at a step:
Member: o-succinylbenzoate synthase (EC 4.2.1.113). Genes: menC (CWO92_14890, A0A2N3LIB3)
  (1R,6R)-6-hydroxy-2-succinyl-cyclohexa-2,4-diene-1-carboxylate = 2-succinylbenzoate + H2O [RHEA:10196]
Member: o-succinylbenzoate--CoA ligase (EC 6.2.1.26). Genes: menE (CWO92_14895, A0A2N3LIE2)
  2-succinylbenzoate + ATP + CoA = 2-succinylbenzoyl-CoA + AMP + diphosphate [RHEA:17009]
Member: 2-succinyl-5-enolpyruvyl-6-hydroxy-3-cyclohexene-1-carboxylic-acid synthase (EC 2.2.1.9). Genes: menD (CWO92_14910, A0A2N3LIM3)
  isochorismate + 2-oxoglutarate + H(+) = 5-enolpyruvoyl-6-hydroxy-2-succinyl-cyclohex-3-ene-1-carboxylate + CO2 [RHEA:25593]
Member: 2-succinyl-6-hydroxy-2,4-cyclohexadiene-1-carboxylate synthase (EC 4.2.99.20). Genes: menH (CWO92_14905, A0A2N3LIF2)
  5-enolpyruvoyl-6-hydroxy-2-succinyl-cyclohex-3-ene-1-carboxylate = (1R,6R)-6-hydroxy-2-succinyl-cyclohexa-2,4-diene-1-carboxylate + pyruvate [RHEA:25597]
Member: 1,4-dihydroxy-2-naphthoyl-CoA synthase (EC 4.1.3.36). Genes: menB (CWO92_14900, A0A2N3LID0)
  2-succinylbenzoyl-CoA + H(+) = 1,4-dihydroxy-2-naphthoyl-CoA + H2O [RHEA:26562]
